Oxidative phosphorylation in Pseudorhodoferax soli

Class: Energy metabolism. Proteins placed by automatic annotation (unreviewed entries).

Member: cytochrome-c oxidase (EC 7.1.1.9). Genes: DES41_108406 (A0A368XJV6), DES41_103103 (A0A368XZM7), DES41_101684 (A0A368Y720), DES41_1011217 (A0A368YA90)
  4 Fe(II)-[cytochrome c] + O2 + 8 H(+)(in) = 4 Fe(III)-[cytochrome c] + 2 H2O + 4 H(+)(out) [RHEA:11436]
Other members. Genes: DES41_108409 (A0A368XM01)
